Organism: Heyndrickxia shackletonii. Proteins placed by automatic annotation (unreviewed entries).

Sub-pathway: spermidine from putrescine
Step 1 of 1: spermidine synthase (EC 2.5.1.16). Genes: speE (AN964_19255, A0A0Q3TAJ6)
  S-adenosyl 3-(methylsulfanyl)propylamine + putrescine = S-methyl-5'-thioadenosine + spermidine + H(+) [RHEA:12721]

Pathway: spermidine biosynthesis (amine and polyamine biosynthesis) in Heyndrickxia shackletonii.
